Fatty Acid Oxidation (Hexanoate) (SMP0643867, PW684212)

Organism: Bacteroides xylanisolvens SD CC 1b
Category: Metabolite Pathway / Metabolic
Propagated by homology from SMP0001035

Description:
Fatty acid oxidation is also known as beta-oxidation. Fatty acids are an important energy source because they are anhydrous and can be reduced. Fatty acids are good sources of energy as they yield more energy than carbohydrates. The fatty acid oxidation pathway degrades fatty acids into acetyl-CoA under anaerobic and aerobic conditions. Enzymes of this pathway can process short and long chain fatty acids. The first step in the pathway is the conversion of acyl-CoA to enoyl-CoA. The pathway continues in a cycle, each turn removing two carbon atoms from the input acyl-CoA to produce acetyl-CoA. Each turn also produces NADH.

Reactions among these elements:
1. Hexanoyl-CoA + Hydrogen Ion + an oxidized electron-transfer flavoprotein  => Reduced electron-transfer flavoprotein + (2E)-Hexenoyl-CoA

Proteins:
Long-chain-fatty-acid--CoA ligase

Genes in the diagram:
menB, BN890_20030, BN890_54910, BN890_35960

Compounds and other labels in the diagram:
(2E)-Hexenoyl-CoA; 3-Hydroxyhexanoyl-CoA; 3-Oxohexanoyl-CoA; Acetyl-CoA; Adenosine monophosphate; Adenosine triphosphate; an oxidized electron-transfer flavoprotein ; Butyryl-CoA; Caproic acid; Coenzyme A; Fatty acid; Hexanoyl-CoA; Hydrogen Ion; NAD; NADH; Protein; Reduced electron-transfer flavoprotein; Water